Transport, extracellular in Sphingomonas echinoides ATCC 14820
Subsystem of EMBL GEMs Sphingomonas echinoides ATCC 14820, a genome-scale metabolic model of Sphingomonas echinoides ATCC 14820. It holds 30 reactions and 14 genes.
The model file names no subsystems; reactions are grouped by the subsystem or pathway that their identifiers have in BiGG, VMH, KEGG or MetaCyc, so a group may be only a fragment of its pathway.

1. Acetaldehyde reversible transport (ACALDt)
   Acetaldehyde [extracellular space] <-> Acetaldehyde [cytosol]
   Genes: none (spontaneous)

2. 2 oxoglutarate reversible transport via symport (AKGt2r)
   2-Oxoglutarate [extracellular space] + H+ [extracellular space] <-> 2-Oxoglutarate [cytosol] + H+ [cytosol]
   Genes: WP_010407443.1

3. L arganine reversible transport via proton symport (ARGt2r)
   L-Arginine [extracellular space] + H+ [extracellular space] -> L-Arginine [cytosol] + H+ [cytosol]
   Genes: WP_010402281.1 or WP_010407332.1

4. ARGtiDF (ARGt5r)
   L-Arginine [extracellular space] <-> L-Arginine [cytosol]
   Genes: WP_010407332.1

5. Aspartate transport via proton symport (2 H) (ASPt2_2)
   L-Aspartate [extracellular space] + 2 H+ [extracellular space] -> L-Aspartate [cytosol] + 2 H+ [cytosol]
   Genes: WP_010404050.1

6. Benzoate transport (diffusion) (BZt)
   Benzoate [extracellular space] <-> Benzoate [cytosol]
   Genes: none (spontaneous)

7. CO2 transporter via diffusion (CO2t)
   CO2 [extracellular space] <-> CO2 [cytosol]
   Genes: none (spontaneous)

8. Deoxyadenosine transport in via proton symport (DADNt2)
   Deoxyadenosine [extracellular space] + H+ [extracellular space] -> Deoxyadenosine [cytosol] + H+ [cytosol]
   Genes: WP_010405281.1

9. Deoxycytidine transport in via proton symport (DCYTt2)
   Deoxycytidine [extracellular space] + H+ [extracellular space] -> Deoxycytidine [cytosol] + H+ [cytosol]
   Genes: WP_010405281.1

10. Deoxyuridine transport in via proton symport (DURIt2)
   Deoxyuridine [extracellular space] + H+ [extracellular space] -> Deoxyuridine [cytosol] + H+ [cytosol]
   Genes: WP_010405281.1

11. Ethanolamine transport via diffusion  extracellular (ETHAt)
   Ethanolamine [extracellular space] <-> Ethanolamine [cytosol]

12. Fumarate transport via proton symport (2 H) (FUMt2_2)
   Fumarate [extracellular space] + 2 H+ [extracellular space] -> Fumarate [cytosol] + 2 H+ [cytosol]
   Genes: WP_010404050.1

13. D-glucose transport in via proton symport (GLCt2)
   D-Glucose [extracellular space] + H+ [extracellular space] -> D-Glucose [cytosol] + H+ [cytosol]
   Genes: WP_010402691.1 or WP_010406405.1

14. Glycolate transport via proton symport, reversible (GLYCLTt2r)
   Glycolate [extracellular space] + H+ [extracellular space] <-> Glycolate [cytosol] + H+ [cytosol]

15. H2O transport via diffusion (H2Ot)
   H2O [extracellular space] <-> H2O [cytosol]
   Genes: WP_029622790.1 (can also be spontaneous)

16. H2St
   Hydrogen sulfide [extracellular space] <-> Hydrogen sulfide [cytosol]
   Genes: none (spontaneous)

17. Potassium reversible transport  via proton symport (Kt2r)
   H+ [extracellular space] + Potassium [extracellular space] -> H+ [cytosol] + Potassium [cytosol]
   Genes: WP_010402579.1

18. Lactose transport via proton symport (LCTSt)
   H+ [extracellular space] + Lactose [extracellular space] <-> H+ [cytosol] + Lactose [cytosol]

19. LYStiDF (LYSt5r)
   L-Lysine [extracellular space] <-> L-Lysine [cytosol]
   Genes: WP_010407332.1

20. Malate transport via proton symport (2 H) (MALt2_2)
   2 H+ [extracellular space] + L-Malate [extracellular space] -> 2 H+ [cytosol] + L-Malate [cytosol]
   Genes: WP_010404050.1

21. Ammonia reversible transport (NH4t)
   Ammonium [extracellular space] <-> Ammonium [cytosol]
   Genes: none (spontaneous)

22. NMN permease (NMNP)
   NMN [extracellular space] -> NMN [cytosol]
   Genes: WP_029623010.1

23. O2 transport  diffusion (O2t)
   O2 [extracellular space] <-> O2 [cytosol]
   Genes: none (spontaneous)

24. Ornithine transport via diffusion (ORNt)
   Ornithine [extracellular space] <-> Ornithine [cytosol]
   Genes: WP_010407332.1

25. Phosphate reversible transport via symport (PIt2r)
   H+ [extracellular space] + Phosphate [extracellular space] <-> H+ [cytosol] + Phosphate [cytosol]
   Genes: WP_010408239.1

26. L proline reversible transport via proton symport (PROt2r)
   H+ [extracellular space] + L-Proline [extracellular space] <-> H+ [cytosol] + L-Proline [cytosol]
   Genes: WP_029622486.1

27. Spermidine transport out via proton antiport (SPMDt3)
   Spermidine [cytosol] + H+ [extracellular space] -> H+ [cytosol] + Spermidine [extracellular space]
   Genes: WP_083834164.1

28. Succinate transport via proton symport (2 H) (SUCCt2_2)
   2 H+ [extracellular space] + Succinate [extracellular space] -> 2 H+ [cytosol] + Succinate [cytosol]
   Genes: WP_010404050.1

29. Succinate transport via proton symport (SUCCt2r)
   H+ [extracellular space] + Succinate [extracellular space] <-> H+ [cytosol] + Succinate [cytosol]
   Genes: WP_010403150.1

30. Uridine transport in via proton symport (URIt2)
   H+ [extracellular space] + Uridine [extracellular space] -> H+ [cytosol] + Uridine [cytosol]
   Genes: WP_010405281.1